# Novobiocin biosynthesis - Tenacibaculum pacificus
KEGG pathway tpac00401
Organism: Tenacibaculum pacificus (Prokaryotes > Bacteria > Bacteroidota > Tenacibaculum)
Projected from a reference pathway through KEGG orthologs, so not all of it need apply to this organism.
Class: Metabolism > Biosynthesis of other secondary metabolites

Reactions
* L-Tyrosine <=> 3-(4-Hydroxyphenyl)pyruvate. L-Tyrosine + 2-Oxoglutarate <=> 3-(4-Hydroxyphenyl)pyruvate + L-Glutamate (R00734, EC 2.6.1.1, 2.6.1.9). Catalysed by aspartate aminotransferase: PG913_06475, PG913_11735; histidinol-phosphate aminotransferase: hisC (PG913_05235).
* Prephenate => 3-(4-Hydroxyphenyl)pyruvate. Prephenate + NAD+ <=> 3-(4-Hydroxyphenyl)pyruvate + CO2 + NADH + H+ (R01728, EC 1.3.1.12). Catalysed by prephenate dehydrogenase: PG913_02410.
